Glycolysis / Gluconeogenesis in Chryseobacterium halperniae LMG 24401
Subsystem of EMBL GEMs Chryseobacterium halperniae LMG 24401, a genome-scale metabolic model of Chryseobacterium halperniae LMG 24401. It holds 21 reactions and 26 genes.
The model file names no subsystems; reactions are grouped by the subsystem or pathway that their identifiers have in BiGG, VMH, KEGG or MetaCyc, so a group may be only a fragment of its pathway.

- Ethanol + NADP+ <=> Acetaldehyde + H+ + NADPH in the cytosol. Alcohol dehydrogenase (ethanol, NADP) (EC 1.1.1.1, 1.1.1.184, 1.1.1.2), encoded by WP_034974965.1 or WP_034976869.1 or WP_034979058.1.
- D-Glycerate 2-phosphate <=> H2O + Phosphoenolpyruvate in the cytosol. Enolase (EC 4.2.1.11), encoded by WP_034973294.1.
- ADP + H+ + Phosphoenolpyruvate => ATP + Pyruvate in the cytosol. Pyruvate kinase (EC 2.7.1.40), encoded by WP_034975645.1 or WP_034975876.1.
- CoA + NAD+ + Pyruvate => Acetyl-CoA + CO2 + NADH in the cytosol. Pyruvate dehydrogenase (EC 2.3.1.12), encoded by WP_034966457.1 and WP_034975307.1 and WP_034978841.1 and WP_034978843.1.
- D-Glucose 1-phosphate + H2O => D-Glucose + Phosphate in the periplasm. Glucose-1-phosphatase (EC 3.1.3.10), encoded by WP_034978153.1.
- NAD+ + Dihydrolipolprotein => H+ + NADH + Lipoylprotein in the cytosol. Glycine-cleavage complex (EC 1.8.1.4), encoded by WP_034975307.1.
- D-Glycerate 2-phosphate <=> 3-Phospho-D-glycerate in the cytosol. Phosphoglycerate mutase (EC 5.4.2.12), encoded by WP_034975250.1 or WP_034977150.1.
- 3-Phospho-D-glycerate + ATP <=> 3-Phospho-D-glyceroyl phosphate + ADP in the cytosol. Phosphoglycerate kinase (EC 2.7.2.3), encoded by WP_034973635.1.
- Glyceraldehyde 3-phosphate + NAD+ + Phosphate <=> 3-Phospho-D-glyceroyl phosphate + H+ + NADH in the cytosol. Glyceraldehyde-3-phosphate dehydrogenase (EC 1.2.1.59), encoded by WP_034964956.1.
- D-Fructose 1,6-bisphosphate <=> Dihydroxyacetone phosphate + Glyceraldehyde 3-phosphate in the cytosol. Fructose-bisphosphate aldolase (EC 4.1.2.13), encoded by WP_034973768.1.
- Dihydroxyacetone phosphate <=> Glyceraldehyde 3-phosphate in the cytosol. Triose-phosphate isomerase (EC 5.3.1.1), encoded by WP_034973635.1 or WP_034974795.1.
- D-Fructose 1,6-bisphosphate + H2O => D-Fructose 6-phosphate + Phosphate in the cytosol. Fructose-bisphosphatase (EC 3.1.3.11), encoded by WP_034977088.1.
- ATP + D-Fructose 6-phosphate => ADP + D-Fructose 1,6-bisphosphate + H+ in the cytosol. Phosphofructokinase (EC 2.7.1.11), encoded by WP_034975139.1.
- D-Glucose 6-phosphate <=> D-Fructose 6-phosphate in the cytosol. Glucose-6-phosphate isomerase (EC 5.3.1.9), encoded by WP_034973583.1.
- D-Glucose 6-phosphate + H2O => D-Glucose + Phosphate in the cytosol. Glucose-6-phosphate phosphatase (EC 3.1.3.9), encoded by WP_034977678.1.
- ATP + D-Glucose => ADP + D-Glucose 6-phosphate + H+ in the cytosol. Hexokinase (D-glucose:ATP) (EC 2.7.1.2), encoded by WP_034973464.1.
- Glycogen => Branching glycogen in the cytosol. 1,4-alpha-glucan branching enzyme (glycogen -> bglycogen) (EC 2.4.1.18), encoded by WP_051880031.1.
- Branching glycogen => Glycogen in the cytosol. Glycogen debranching enzyme (bglycogen -> glycogen) (EC 2.4.1.18), no gene assigned.
- Glycogen + Phosphate => D-Glucose 1-phosphate in the cytosol. Glycogen phosphorylase, encoded by WP_034977020.1 or WP_051880031.1.
- ATP + D-Glucose 1-phosphate + H+ => ADPglucose + Diphosphate in the cytosol. Glucose-1-phosphate adenylyltransferase (EC 2.7.7.27), encoded by WP_034978153.1.
- ADPglucose => ADP + Glycogen + H+ in the cytosol. Glycogen synthase (ADPGlc) (EC 2.4.1.21), encoded by WP_034976505.1 or WP_034978151.1.

Genes: WP_034974965.1, WP_034976869.1, WP_034979058.1, WP_034973294.1, WP_034973768.1, WP_034977088.1, WP_034978153.1, WP_034977678.1, WP_034964956.1, WP_034975307.1, WP_051880031.1, WP_034977020.1, WP_034976505.1, WP_034978151.1, WP_034973464.1, WP_034966457.1, WP_034978841.1, WP_034978843.1, WP_034975139.1, WP_034973583.1, WP_034973635.1, WP_034975250.1, WP_034977150.1, WP_034975645.1, WP_034975876.1, WP_034974795.1